Phosphatidylinositol-4,5-bisphosphate 3-kinase catalytic subunit alpha isoform (Phosphatidylinositol 3-kinase catalytic subunit type 3, Pik3c3, UniProt Q6PF93)

Organism: Mus musculus
EC: 2.7.1.137

Reactions catalysed:
1-phosphatidyl-1D-myo-inositol 4,5-biphosphate + Adenosine triphosphate => Phosphatidylinositol-3,4,5-trisphosphate + Adenosine diphosphate
Phosphatidylinositol-3,4,5-trisphosphate + Adenosine diphosphate => 1-phosphatidyl-1D-myo-inositol 4,5-biphosphate + Adenosine triphosphate
GTPase HRas with GTP + Phosphatidylinositol-4,5-bisphosphate 3-kinase catalytic subunit alpha isoform => GTPase HRas with GTP + Phosphatidylinositol-4,5-bisphosphate 3-kinase catalytic subunit alpha isoform
PIP2(16:0/16:0) => PIP3(16:0/16:0)
PIP2 => PIP3

Function:
Catalytic subunit of the PI3K complex that mediates formation of phosphatidylinositol 3-phosphate; different complex forms are believed to play a role in multiple membrane trafficking pathways: PI3KC3-C1 is involved in initiation of autophagosomes and PI3KC3-C2 in maturation of autophagosomes and endocytosis. Involved in regulation of degradative endocytic trafficking and required for the abcission step in cytokinesis, probably in the context of PI3KC3-C2. Involved in the transport of lysosomal enzyme precursors to lysosomes. Required for transport from early to late endosomes (By similarity).